One subsystem of EMBL GEMs Deinococcus indicus DR1, a genome-scale metabolic model of Deinococcus indicus DR1: 11 reactions and 1 gene.
The model file names no subsystems; reactions are grouped by the subsystem or pathway that their identifiers have in BiGG, VMH, KEGG or MetaCyc, so a group may be only a fragment of its pathway.

1. 3-methylbutanoic acid transport via diffusion (extracellular to periplasm)
   3-Methylbutanoic acid [extracellular space] ⇌ 3-Methylbutanoic acid [periplasm]
   Genes: WP_088250418.1

2. 3OXOADPt LPAREN ex RPAREN
   3-Oxoadipate [extracellular space] ⇌ 3-Oxoadipate [periplasm]

3. Arsenate transporter (extracellular to periplasm)
   Arsenate [extracellular space] ⇌ Arsenate [periplasm]
   Genes: WP_088250418.1

4. Benzoate transport via diffusion (extracellular to periplasm)
   Benzoate [extracellular space] ⇌ Benzoate [periplasm]
   Genes: WP_088250418.1

5. Cromate transport via diffusion (extracellular to periplasm)
   Chromate [extracellular space] ⇌ Chromate [periplasm]
   Genes: WP_088250418.1

6. Deoxyadenosine transport via diffusion (extracellular to periplasm)
   Deoxyadenosine [extracellular space] ⇌ Deoxyadenosine [periplasm]

7. Deoxycytidine transport via diffusion (extracellular to periplasm)
   Deoxycytidine [extracellular space] ⇌ Deoxycytidine [periplasm]

8. Guanine transport via diffusion (extracellular to periplasm)
   Guanine [extracellular space] ⇌ Guanine [periplasm]
   Genes: WP_088250418.1

9. 4-hydroxyphenylacetate transport via diffusion (extracellular to periplasm)
   4-Hydroxyphenylacetate [extracellular space] ⇌ 4-Hydroxyphenylacetate [periplasm]

10. Oxalate:Formate antiporter (extracellular to periplasm)
   Oxalate [extracellular space] ⇌ Oxalate [periplasm]
   Genes: WP_088250418.1

11. Toluene  outer membrane porin transport
   Toluene [extracellular space] ⇌ Toluene [periplasm]
   Genes: WP_088250418.1

Subsystem: Transport, Outer Membrane